Organism: Pseudomonas kribbensis. Proteins placed by automatic annotation (unreviewed entries).

Sub-pathway: N(2)-acetyl-L-ornithine from L-glutamate
Step 1 of 4: amino-acid N-acetyltransferase (EC 2.3.1.1). Genes: argA (DLD99_27570, A0A345RXR6)
  L-glutamate + acetyl-CoA = N-acetyl-L-glutamate + CoA + H(+) [RHEA:24292]
Step 1 of 4: amino-acid N-acetyltransferase (EC 2.3.1.1); glutamate N-acetyltransferase (EC 2.3.1.35). Genes: argJ (DLD99_22355, A0A345RUY4)
  L-glutamate + acetyl-CoA = N-acetyl-L-glutamate + CoA + H(+) [RHEA:24292]
  N(2)-acetyl-L-ornithine + L-glutamate = N-acetyl-L-glutamate + L-ornithine [RHEA:15349]
Step 2 of 4: acetylglutamate kinase (EC 2.7.2.8). Genes: argB (DLD99_28140, A0A345RY25)
  N-acetyl-L-glutamate + ATP = N-acetyl-L-glutamyl 5-phosphate + ADP [RHEA:14629]
Step 3 of 4: N-acetyl-gamma-glutamyl-phosphate reductase (EC 1.2.1.38). Genes: argC (DLD99_26045, A0A345RWW8)
  N-acetyl-L-glutamate 5-semialdehyde + phosphate + NADP(+) = N-acetyl-L-glutamyl 5-phosphate + NADPH + H(+) [RHEA:21588]
Step 4 of 4: acetylornithine transaminase (EC 2.6.1.11). Genes: argD (DLD99_21600, A0A345RUJ1), argD (DLD99_23520, A0A345RVK8)
  N(2)-acetyl-L-ornithine + 2-oxoglutarate = N-acetyl-L-glutamate 5-semialdehyde + L-glutamate [RHEA:18049]

Sub-pathway: carbamoyl phosphate from bicarbonate
Step 1 of 1: carbamoyl-phosphate synthase (glutamine-hydrolyzing) (EC 6.3.5.5). Genes: carA (DLD99_04190, A0A345RK80)
  hydrogencarbonate + L-glutamine + 2 ATP + H2O = carbamoyl phosphate + L-glutamate + 2 ADP + phosphate + 2 H(+) [RHEA:18633]
  L-glutamine + H2O = L-glutamate + NH4(+) [RHEA:15889]
Step 1 of 1: carbamoyl-phosphate synthase (glutamine-hydrolyzing) (EC 6.3.5.5); carbamoyl-phosphate synthase (ammonia) (EC 6.3.4.16). Genes: carB (DLD99_04195, A0A345RK81)
  hydrogencarbonate + L-glutamine + 2 ATP + H2O = carbamoyl phosphate + L-glutamate + 2 ADP + phosphate + 2 H(+) [RHEA:18633]
  hydrogencarbonate + NH4(+) + 2 ATP = carbamoyl phosphate + 2 ADP + phosphate + 2 H(+) [RHEA:18029]

Sub-pathway: L-arginine from L-ornithine and carbamoyl phosphate
Step 2 of 3: argininosuccinate synthase (EC 6.3.4.5). Genes: argG (DLD99_22815, A0A345RV73)
  L-citrulline + L-aspartate + ATP = 2-(N(omega)-L-arginino)succinate + AMP + diphosphate + H(+) [RHEA:10932]
Step 3 of 3: argininosuccinate lyase (EC 4.3.2.1). Genes: argH (DLD99_27900, A0A345RXX7)
  2-(N(omega)-L-arginino)succinate = fumarate + L-arginine [RHEA:24020]

Pathway: L-arginine biosynthesis (amino-acid biosynthesis) in Pseudomonas kribbensis.
